One CAZy family.
Mechanism: Inverting e
Clan: GH-F
3D Structure Status: 5-fold β-propeller
Catalytic Nucleophile/Base: Asp
Catalytic Proton Donor: Glu

Activities (name, then the residues and bonds around the reacting bond, then the reactant):
EC 3.2.1.55: a-L-arabinofuranosidase [aLAraf 1,X alcohol H2O
Characterized enzymes:
α-L-arabinofuranosidase 43B (BtAbf43B; Bt3655; BT_3655) (single substitution specific) (Abf43B ), EC 3.2.1.55 - Bacteroides thetaiotaomicron VPI-5482; GenBank AAO78760.1; UniProt Q8A1K6

The entry described above is Glycoside Hydrolase family GH43_19.